Phospholipid metabolism in Agromyces badenianii

Class: Lipid metabolism. Proteins placed by automatic annotation (unreviewed entries).

Other members. Genes: pgsA (DCE93_05675, A0A2S0WV57), DCE93_06255 (A0A2S0WVF2)
